Folate metabolism in Brachyspira aalborgi PC4580III
Subsystem of AGORA2 Brachyspira aalborgi PC4580III, a genome-scale metabolic model of Brachyspira aalborgi PC4580III, version 2.01. It holds 12 reactions and 8 genes.

1. 4-amino-4-deoxychorismate synthase (ADCS), EC 2.6.1.85
   chorismate + L-glutamine -> 4-amino-4-deoxychorismate + L-glutamate  (cytosol)
   Genes: Brachyspira_aalborgi_PC4580III__.RAST.CDS.389

2. dihydrofolate synthase (DHFS), EC 6.3.2.12
   ATP + Dihydropteroate + L-glutamate -> ADP + 7,8-Dihydrofolate + H+ + phosphate  (cytosol)
   Genes: Brachyspira_aalborgi_PC4580III__.RAST.CDS.1897 and Brachyspira_aalborgi_PC4580III__.RAST.CDS.1897

3. dihydrofolate reductase (DHFOR2), EC 1.5.1.3
   7,8-Dihydrofolate + NADP+ <-> Folate + NADPH  (cytosol)
   Genes: Brachyspira_aalborgi_PC4580III__.RAST.CDS.1242

4. Dihydrofolate Reductase (DHFR), EC 1.5.1.3
   7,8-Dihydrofolate + H+ + NADPH <-> NADP+ + 5,6,7,8-Tetrahydrofolate  (cytosol)
   Genes: Brachyspira_aalborgi_PC4580III__.RAST.CDS.1242

5. TetrahydrofolateL-glutamate gamma-ligase (ADP-forming) (FPGS_tm), EC 6.3.2.17
   ATP + L-glutamate + 5,6,7,8-Tetrahydrofolate -> ADP + H+ + phosphate + Tetrahydrofolyl-[Glu](2)  (cytosol)
   Genes: Brachyspira_aalborgi_PC4580III__.RAST.CDS.1897 and Brachyspira_aalborgi_PC4580III__.RAST.CDS.1897

6. Formate-Tetrahydrofolate Ligase (FTHFL), EC 6.3.2.17
   ATP + Formate + 5,6,7,8-Tetrahydrofolate -> 10-Formyltetrahydrofolate + ADP + phosphate  (cytosol)
   Genes: Brachyspira_aalborgi_PC4580III__.RAST.CDS.782

7. Folylpolyglutamate Synthetase (10Fthf) (FPGS7), EC 6.3.2.17
   10-Formyltetrahydrofolate + ATP + 4 L-glutamate -> 10-formyltetrahydrofolate-[Glu](5) + ADP + 3 H2O + H+ + phosphate  (cytosol)
   Genes: Brachyspira_aalborgi_PC4580III__.RAST.CDS.1897 and Brachyspira_aalborgi_PC4580III__.RAST.CDS.1897

8. Methenyltetrahydrofolate Cyclohydrolase (MTHFC), EC 3.5.4.9
   H2O + 5,10-Methenyltetrahydrofolate <-> 10-Formyltetrahydrofolate + H+  (cytosol)
   Genes: Brachyspira_aalborgi_PC4580III__.RAST.CDS.782 or (Brachyspira_aalborgi_PC4580III__.RAST.CDS.129 and Brachyspira_aalborgi_PC4580III__.RAST.CDS.129)

9. Formiminotetrahydrofolate Cyclodeaminase (Ec 4.3.1.4) (FORTHFC), EC 3.2.1.18
   5-Formiminotetrahydrofolate + 2 H+ <-> 5,10-Methenyltetrahydrofolate + Ammonium  (cytosol)
   Genes: Brachyspira_aalborgi_PC4580III__.RAST.CDS.1444

10. Methylenetetrahydrofolate Dehydrogenase (NADP) (MTHFD), EC 1.5.1.5
   5,10-Methylenetetrahydrofolate + NADP+ <-> 5,10-Methenyltetrahydrofolate + NADPH  (cytosol)
   Genes: Brachyspira_aalborgi_PC4580III__.RAST.CDS.129 and Brachyspira_aalborgi_PC4580III__.RAST.CDS.129

11. 5-Formethyltetrahydrofolate Cyclo-Ligase (FTHFCL), EC 6.3.3.2
   5-formyltetrahydrofolate(2-) + ATP -> ADP + 5,10-Methenyltetrahydrofolate + phosphate  (cytosol)
   Genes: Brachyspira_aalborgi_PC4580III__.RAST.CDS.251

12. methylenetetrahydrofolate reductase NADPH2 (METFR), EC 1.5.1.20
   5-Methyltetrahydrofolate + NADP+ <-> 2 H+ + 5,10-Methylenetetrahydrofolate + NADPH  (cytosol)
   Genes: Brachyspira_aalborgi_PC4580III__.RAST.CDS.1594

Genes: Brachyspira_aalborgi_PC4580III__.RAST.CDS.389, Brachyspira_aalborgi_PC4580III__.RAST.CDS.1242, Brachyspira_aalborgi_PC4580III__.RAST.CDS.1897, Brachyspira_aalborgi_PC4580III__.RAST.CDS.1444, Brachyspira_aalborgi_PC4580III__.RAST.CDS.251, Brachyspira_aalborgi_PC4580III__.RAST.CDS.782, Brachyspira_aalborgi_PC4580III__.RAST.CDS.1594, Brachyspira_aalborgi_PC4580III__.RAST.CDS.129